# Monobactam biosynthesis - Luteimonas yindakuii
KEGG pathway lus00261
Organism: Luteimonas yindakuii (Prokaryotes > Bacteria > other Gammaproteobacteria > Luteimonas)
The steps and any description are KEGG's general ones. This genome's genes are matched to them by orthology.
Class: Metabolism > Biosynthesis of other secondary metabolites

Monobactams are beta-lactam antibiotics containing a monocyclic beta-lactam nucleus, which is structurally different from penicillin and cephalosporin core structures with another fused ring. This diagram shows biosynthesis of nocardicin A, a naturally occurring monobactam, via the pentapeptide formed by condensation of L-4-hydroxyphenylglycine (L-pHPG), L-arginine and L-serine. Other naturally occurring monobactams are also shown but the biosynthetic pathway is not yet fully characterized. Sulfazecin and other 3-aminomonobactamic acid derivatives are derived from serine or threonine, and tabtoxinine-beta-lactam is a phytotoxin. Aztreonam, a synthetic monobactam originally isolated as SQ 26,180 from Chromobacterium violaceum, is the first clinically used monobactam.

## Reactions
- L-Aspartate => 4-Phospho-L-aspartate. ATP + L-Aspartate <=> ADP + 4-Phospho-L-aspartate (R00480, EC 2.7.2.4). Catalysed by bifunctional diaminopimelate decarboxylase / aspartate kinase: E5843_04835.
- Sulfate => Adenylyl sulfate. ATP + Sulfate <=> Diphosphate + Adenylyl sulfate (R00529, EC 2.7.7.4). Catalysed by bifunctional enzyme CysN/CysC: cysC (E5843_04680); sulfate adenylyltransferase subunit 2: cysD (E5843_04675).
- Pyruvate + L-Aspartate 4-semialdehyde => (2S,4S)-4-Hydroxy-2,3,4,5-tetrahydrodipicolinate. L-Aspartate 4-semialdehyde + Pyruvate <=> (2S,4S)-4-Hydroxy-2,3,4,5-tetrahydrodipicolinate + H2O (R10147, EC 4.3.3.7). Catalysed by 4-hydroxy-tetrahydrodipicolinate synthase: E5843_05940.
- (2S,4S)-4-Hydroxy-2,3,4,5-tetrahydrodipicolinate => 2,3,4,5-Tetrahydrodipicolinate. 2,3,4,5-Tetrahydrodipicolinate + NAD+ + H2O <=> (2S,4S)-4-Hydroxy-2,3,4,5-tetrahydrodipicolinate + NADH + H+ (R04198, EC 1.17.1.8). Catalysed by 4-hydroxy-tetrahydrodipicolinate reductase: E5843_08110.
- (2S,4S)-4-Hydroxy-2,3,4,5-tetrahydrodipicolinate => 2,3,4,5-Tetrahydrodipicolinate. 2,3,4,5-Tetrahydrodipicolinate + NADP+ + H2O <=> (2S,4S)-4-Hydroxy-2,3,4,5-tetrahydrodipicolinate + NADPH + H+ (R04199, EC 1.17.1.8). Catalysed by 4-hydroxy-tetrahydrodipicolinate reductase: E5843_08110.

## Other genes on the map
- E5843_09430: aspartate-semialdehyde dehydrogenase [K00133; EC 1.2.1.11]
